pyruvate fermentation to isobutanol (engineered) in Fistulifera solaris
Subsystem of 16bestgem Fistulifera solaris, a genome-scale metabolic model of Fistulifera solaris. It holds 3 reactions and 10 genes.

- H+ + 2 pyruvate => (S)-2-acetolactate + CO2 in the cytosol. acetolactate synthase I/II/III large subunit, encoded by (FisN_1Hh101 and FisN_1Lh101) or (FisN_9Lh042 and FisN_9Hh042).
- (S)-2-acetolactate + NADPH + H+ => (2R)-2,3-dihydroxy-3-methylbutanoate + NADP+ in the cytosol. ketol-acid reductoisomerase, encoded by (FisN_24Lh163 and FisN_24Hh163) or (FisN_2Lh228 and FisN_2Hh228).
- (2R)-2,3-dihydroxy-3-methylbutanoate => 3-methyl-2-oxobutanoate + H2O in the cytosol. dihydroxy-acid dehydratase, encoded by FisN_27Hh073 and FisN_27Lh073.